Organism: Geobacter metallireducens GS-15, genome GCF_000012925.1 (Thermodesulfobacteriota); 2 of 6 orthologous groups of one pathway present.

- RnfB, Na+-translocating ferredoxin:NAD+ oxidoreductase RNF, RnfB subunit (COG2878; EC 7.2.1.2): GMET_RS10495 (WP_004514585.1, 635 aa)
  2 reduced [2Fe-2S]-[ferredoxin] + Na(+)(in) + NAD(+) + H(+) = 2 oxidized [2Fe-2S]-[ferredoxin] + Na(+)(out) + NADH
- RnfC, Na+-translocating ferredoxin:NAD+ oxidoreductase  RNF, RnfC subunit (COG4656; EC 7.2.1.2): GMET_RS16645 (WP_004512545.1, 83 aa)
  2 reduced [2Fe-2S]-[ferredoxin] + Na(+)(in) + NAD(+) + H(+) = 2 oxidized [2Fe-2S]-[ferredoxin] + Na(+)(out) + NADH
Not found in this genome: RnfA (COG4657), RnfD (COG4658), RnfE (COG4660), RnfG (COG4659)

Pathway or system: Na+-translocating Fd:NADH oxidoreductase.
